Regulon: Thhalv10020861m.g targets
Species: Eutrema salsugineum
Database: PlantRegMap
Method: promoter scan with the factor's binding motif, no further support

Genes with the motif in their promoter (343):
Thhalv10026340m.g, Thhalv10026750m.g, Thhalv10011517m.g, Thhalv10007516m.g, Thhalv10016449m.g, Thhalv10005215m.g, Thhalv10009983m.g, Thhalv10011135m.g, Thhalv10007837m.g, Thhalv10021928m.g, Thhalv10022807m.g, Thhalv10001780m.g, Thhalv10029387m.g, Thhalv10022264m.g, Thhalv10013016m.g, Thhalv10012684m.g, Thhalv10012234m.g, Thhalv10024052m.g, Thhalv10007176m.g, Thhalv10000915m.g, Thhalv10013737m.g, Thhalv10018028m.g, Thhalv10026163m.g, Thhalv10014727m.g, Thhalv10012542m.g,
Thhalv10010362m.g, Thhalv10015387m.g, Thhalv10003712m.g, Thhalv10017679m.g, Thhalv10013249m.g, Thhalv10021858m.g, Thhalv10004380m.g, Thhalv10029142m.g, Thhalv10018027m.g, Thhalv10004824m.g, Thhalv10028275m.g, Thhalv10023987m.g, Thhalv10012071m.g, Thhalv10001162m.g, Thhalv10007258m.g, Thhalv10005050m.g, Thhalv10001395m.g, Thhalv10018388m.g, Thhalv10008193m.g, Thhalv10006394m.g, Thhalv10008026m.g, Thhalv10007797m.g, Thhalv10023638m.g, Thhalv10017936m.g, Thhalv10029423m.g,
Thhalv10005407m.g, Thhalv10009739m.g, Thhalv10019425m.g, Thhalv10019811m.g, Thhalv10009282m.g, Thhalv10022334m.g, Thhalv10017663m.g, Thhalv10011814m.g, Thhalv10023976m.g, Thhalv10011363m.g, Thhalv10020665m.g, Thhalv10000956m.g, Thhalv10012271m.g, Thhalv10006411m.g, Thhalv10022797m.g, Thhalv10008470m.g, Thhalv10028756m.g, Thhalv10009818m.g, Thhalv10002143m.g, Thhalv10008477m.g, Thhalv10005591m.g, Thhalv10009866m.g, Thhalv10022890m.g, Thhalv10018133m.g, Thhalv10010582m.g,
Thhalv10019864m.g, Thhalv10023540m.g, Thhalv10021130m.g, Thhalv10021768m.g, Thhalv10015753m.g, Thhalv10025118m.g, Thhalv10003971m.g, Thhalv10011902m.g, Thhalv10009398m.g, Thhalv10029110m.g, Thhalv10004627m.g, Thhalv10013755m.g, Thhalv10022151m.g, Thhalv10014188m.g, Thhalv10019613m.g, Thhalv10007122m.g, Thhalv10005658m.g, Thhalv10004470m.g, Thhalv10014231m.g, Thhalv10022685m.g, Thhalv10002275m.g, Thhalv10014294m.g, Thhalv10025946m.g, Thhalv10027325m.g, Thhalv10006452m.g,
Thhalv10023918m.g, Thhalv10021276m.g, Thhalv10008096m.g, Thhalv10019017m.g, Thhalv10011495m.g, Thhalv10020391m.g, Thhalv10006375m.g, Thhalv10027092m.g, Thhalv10020179m.g, Thhalv10002318m.g, Thhalv10004360m.g, Thhalv10016826m.g, Thhalv10004094m.g, Thhalv10028363m.g, Thhalv10027398m.g, Thhalv10003588m.g, Thhalv10025517m.g, Thhalv10001423m.g, Thhalv10001236m.g, Thhalv10001441m.g, Thhalv10022872m.g, Thhalv10022524m.g, Thhalv10011398m.g, Thhalv10028827m.g, Thhalv10010900m.g,
Thhalv10002695m.g, Thhalv10013876m.g, Thhalv10013772m.g, Thhalv10025518m.g, Thhalv10010354m.g, Thhalv10012890m.g, Thhalv10021756m.g, Thhalv10003310m.g, Thhalv10022413m.g, Thhalv10015870m.g, Thhalv10015269m.g, Thhalv10027872m.g, Thhalv10003665m.g, Thhalv10002838m.g, Thhalv10001233m.g, Thhalv10023301m.g, Thhalv10015662m.g, Thhalv10011233m.g, Thhalv10009393m.g, Thhalv10013474m.g, Thhalv10014316m.g, Thhalv10002296m.g, Thhalv10026930m.g, Thhalv10024896m.g, Thhalv10002828m.g,
Thhalv10001386m.g, Thhalv10024339m.g, Thhalv10009903m.g, Thhalv10012397m.g, Thhalv10029424m.g, Thhalv10008003m.g, Thhalv10023947m.g, Thhalv10014282m.g, Thhalv10019313m.g, Thhalv10004633m.g, Thhalv10029234m.g, Thhalv10013948m.g, Thhalv10022666m.g, Thhalv10008258m.g, Thhalv10014544m.g, Thhalv10011620m.g, Thhalv10024251m.g, Thhalv10017236m.g, Thhalv10012971m.g, Thhalv10024437m.g, Thhalv10004534m.g, Thhalv10026026m.g, Thhalv10001226m.g, Thhalv10006091m.g, Thhalv10027026m.g,
Thhalv10014166m.g, Thhalv10025491m.g, Thhalv10022599m.g, Thhalv10018568m.g, Thhalv10021480m.g, Thhalv10018567m.g, Thhalv10010533m.g, Thhalv10016737m.g, Thhalv10003025m.g, Thhalv10028285m.g, Thhalv10012830m.g, Thhalv10007035m.g, Thhalv10010246m.g, Thhalv10029287m.g, Thhalv10013573m.g, Thhalv10006333m.g, Thhalv10027691m.g, Thhalv10017885m.g, Thhalv10007304m.g, Thhalv10007211m.g, Thhalv10015154m.g, Thhalv10013250m.g, Thhalv10025612m.g, Thhalv10000852m.g, Thhalv10011448m.g,
Thhalv10007616m.g, Thhalv10025893m.g, Thhalv10002890m.g, Thhalv10006785m.g, Thhalv10022050m.g, Thhalv10027745m.g, Thhalv10013904m.g, Thhalv10027680m.g, Thhalv10003280m.g, Thhalv10014042m.g, Thhalv10021028m.g, Thhalv10002817m.g, Thhalv10000011m.g, Thhalv10012888m.g, Thhalv10002422m.g, Thhalv10011997m.g, Thhalv10003105m.g, Thhalv10023258m.g, Thhalv10023845m.g, Thhalv10023821m.g, Thhalv10024723m.g, Thhalv10029235m.g, Thhalv10028582m.g, Thhalv10019129m.g, Thhalv10025467m.g,
Thhalv10014782m.g, Thhalv10011602m.g, Thhalv10022464m.g, Thhalv10015109m.g, Thhalv10012291m.g, Thhalv10018680m.g, Thhalv10021512m.g, Thhalv10024431m.g, Thhalv10026889m.g, Thhalv10015496m.g, Thhalv10002328m.g, Thhalv10024152m.g, Thhalv10011587m.g, Thhalv10027886m.g, Thhalv10018120m.g, Thhalv10018128m.g, Thhalv10016133m.g, Thhalv10006041m.g, Thhalv10025252m.g, Thhalv10013941m.g, Thhalv10012443m.g, Thhalv10018487m.g, Thhalv10008609m.g, Thhalv10025874m.g, Thhalv10012156m.g,
Thhalv10004282m.g, Thhalv10028986m.g, Thhalv10023021m.g, Thhalv10026210m.g, Thhalv10007704m.g, Thhalv10024853m.g, Thhalv10000132m.g, Thhalv10023407m.g, Thhalv10006975m.g, Thhalv10014836m.g, Thhalv10018327m.g, Thhalv10010468m.g, Thhalv10027302m.g, Thhalv10001114m.g, Thhalv10006505m.g, Thhalv10012034m.g, Thhalv10026797m.g, Thhalv10017678m.g, Thhalv10002375m.g, Thhalv10010844m.g, Thhalv10006981m.g, Thhalv10023885m.g, Thhalv10000076m.g, Thhalv10001207m.g, Thhalv10001407m.g,
Thhalv10022131m.g, Thhalv10017235m.g, Thhalv10027533m.g, Thhalv10027983m.g, Thhalv10019264m.g, Thhalv10006060m.g, Thhalv10016711m.g, Thhalv10008334m.g, Thhalv10020350m.g, Thhalv10006701m.g, Thhalv10012613m.g, Thhalv10025154m.g, Thhalv10012895m.g, Thhalv10000601m.g, Thhalv10012847m.g, Thhalv10012272m.g, Thhalv10002354m.g, Thhalv10028507m.g, Thhalv10005389m.g, Thhalv10002117m.g, Thhalv10009882m.g, Thhalv10002334m.g, Thhalv10015904m.g, Thhalv10016027m.g, Thhalv10007556m.g,
Thhalv10009667m.g, Thhalv10022820m.g, Thhalv10026767m.g, Thhalv10004816m.g, Thhalv10028896m.g, Thhalv10017287m.g, Thhalv10008492m.g, Thhalv10025287m.g, Thhalv10016050m.g, Thhalv10012759m.g, Thhalv10006911m.g, Thhalv10005353m.g, Thhalv10016110m.g, Thhalv10017501m.g, Thhalv10025379m.g, Thhalv10011631m.g, Thhalv10027662m.g, Thhalv10027250m.g, Thhalv10010957m.g, Thhalv10016163m.g, Thhalv10004495m.g, Thhalv10004200m.g, Thhalv10029295m.g, Thhalv10005447m.g, Thhalv10023493m.g,
Thhalv10028961m.g, Thhalv10026545m.g, Thhalv10014811m.g, Thhalv10014192m.g, Thhalv10014185m.g, Thhalv10002711m.g, Thhalv10016559m.g, Thhalv10023803m.g, Thhalv10016795m.g, Thhalv10009363m.g, Thhalv10021982m.g, Thhalv10023578m.g, Thhalv10028656m.g, Thhalv10005627m.g, Thhalv10027597m.g, Thhalv10020865m.g, Thhalv10010123m.g, Thhalv10002005m.g
